cytokinins 9-N-glucoside biosynthesis

Organism: Oryza glaberrima
Source: OglaberrimaCyc enzyme list, placed on PMN pathways by enzyme name (computationally predicted pathway/genome database)

Reaction steps:
1. UDP-α-D-glucose + cis-zeatin => H+ + cis-zeatin-9-N-glucoside + UDP (EC 2.4.1; RXN-4734)
   enzyme: cis-zeatin UDP glycosyltransferase, encoded by ORGLA09G0110400, ORGLA07G0071700
2. UDP-α-D-glucose + kinetin => H+ + kinetin-9-N-glucoside + UDP (EC 2.4.1; RXN-4732)
   enzyme: kinetin UDP glycosyltransferase, encoded by ORGLA09G0110400, ORGLA07G0071700
3. UDP-α-D-glucose + benzyladenine => H+ + benzyladenine-9-N-glucoside + UDP (EC 2.4.1; RXN-4730)
   enzyme: benzyladenine UDP glycosyltransferase, encoded by ORGLA09G0110400, ORGLA07G0071700
4. UDP-α-D-glucose + N6-dimethylallyladenine => H+ + isopentenyladenine-9-N-glucoside + UDP (EC 2.4.1; RXN-4728)
   enzyme: isopentenyladenine UDP glycosyltransferase, encoded by ORGLA09G0110400, ORGLA07G0071700
5. UDP-α-D-glucose + dihydrozeatin => H+ + dihydrozeatin-9-N-glucoside + UDP (EC 2.4.1; RXN-4725)
   enzyme: dihydrozeatin UDP glycosyltransferase, encoded by ORGLA09G0110400, ORGLA07G0071700
6. UDP-α-D-glucose + trans-zeatin => H+ + trans-zeatin-9-N-glucoside + UDP (EC 2.4.1; RXN-4722)
   enzyme: trans-zeatin UDP glycosyltransferase, encoded by ORGLA09G0110400, ORGLA07G0071700

Genes (2): ORGLA09G0110400, ORGLA07G0071700

Identifier: PWY-2901
Pathway class: Cytokinin Biosynthesis; Metabolic Clusters
Evidence in the reference record: experimental
References: PMID 15342621

Summary (from the reference record of this pathway):
Several types of cytokinins conjugation exist which render cytokinins inactive. When plants are subjected to high levels of cytokinin application, high levels of N-glucosides are detected. In contrast to the O-glucosides, the 7-N- and 9-N-glucosides are resistant to glucosidases, and this feature, together with their accimilation in the plant, has led to the suggestion that N-glucosylation is involved in detoxification [PMID 15342621].
